Organism: Bacteroides caecimuris. Proteins placed by automatic annotation (unreviewed entries).

Sub-pathway: D-glyceraldehyde 3-phosphate and glycerone phosphate from D-glucose
Step 2 of 4: glucose-6-phosphate isomerase (EC 5.3.1.9). Genes: pgi (A4V03_13745, A0A1C7H1Q5)
  alpha-D-glucose 6-phosphate = beta-D-fructose 6-phosphate [RHEA:11816]
Step 3 of 4: diphosphate--fructose-6-phosphate 1-phosphotransferase (EC 2.7.1.90). Genes: pfp (A4V03_06415, A0A1C7H078)
  beta-D-fructose 6-phosphate + diphosphate = beta-D-fructose 1,6-bisphosphate + phosphate + H(+) [RHEA:13613]
Step 3 of 4: 6-phosphofructokinase (EC 2.7.1.11). Genes: pfkA (A4V03_13445, A0A1C7H3D1), pfkA (A4V03_19170, A0A1C7H6D2)
  beta-D-fructose 6-phosphate + ATP = beta-D-fructose 1,6-bisphosphate + ADP + H(+) [RHEA:16109]

Sub-pathway: D-glyceraldehyde 3-phosphate from glycerone phosphate
Step 1 of 1: triose-phosphate isomerase (EC 5.3.1.1). Genes: tpiA (A4V03_01605, A0A1C7GVQ2)
  D-glyceraldehyde 3-phosphate = dihydroxyacetone phosphate [RHEA:18585]

Sub-pathway: pyruvate from D-glyceraldehyde 3-phosphate
Step 2 of 5: phosphoglycerate kinase (EC 2.7.2.3). Genes: pgk (A4V03_12355, A0A1C7H399)
  (2R)-3-phosphoglycerate + ATP = (2R)-3-phospho-glyceroyl phosphate + ADP [RHEA:14801]
Step 3 of 5: phosphoglycerate mutase (2,3-diphosphoglycerate-dependent) (EC 5.4.2.11); phosphoglycerate mutase (2,3-diphosphoglycerate-independent) (EC 5.4.2.12). Genes: gpmI (A4V03_19510, A0A1C7H6I9)
  (2R)-2-phosphoglycerate = (2R)-3-phosphoglycerate [RHEA:15901]
Step 4 of 5: phosphopyruvate hydratase (EC 4.2.1.11). Genes: eno (A4V03_04315, A0A1C7GX20)
  (2R)-2-phosphoglycerate = phosphoenolpyruvate + H2O [RHEA:10164]
Step 5 of 5: pyruvate kinase (EC 2.7.1.40). Genes: A4V03_17395 (A0A1C7H5P2)
  pyruvate + ATP = phosphoenolpyruvate + ADP + H(+) [RHEA:18157]

Pathway: glycolysis (carbohydrate degradation) in Bacteroides caecimuris.
